Organism: Chondromyces crocatus. Proteins placed by automatic annotation (unreviewed entries).

Sub-pathway: 4-methyl-5-(2-phosphoethyl)-thiazole from 5-(2-hydroxyethyl)-4-methylthiazole
Step 1 of 1: hydroxyethylthiazole kinase (EC 2.7.1.50). Genes: thiM (CMC5_015840, A0A0K1EA32)
  5-(2-hydroxyethyl)-4-methylthiazole + ATP = 4-methyl-5-(2-phosphooxyethyl)-thiazole + ADP + H(+) [RHEA:24212]

Sub-pathway: thiamine phosphate from 4-amino-2-methyl-5-diphosphomethylpyrimidine and 4-methyl-5-(2-phosphoethyl)-thiazole
Step 1 of 1: thiamine phosphate synthase (EC 2.5.1.3). Genes: thiE (CMC5_034290, A0A0K1EEI4)
  4-methyl-5-(2-phosphooxyethyl)-thiazole + 4-amino-2-methyl-5-(diphosphooxymethyl)pyrimidine + H(+) = thiamine phosphate + diphosphate [RHEA:22328]
  2-[(2R,5Z)-2-carboxy-4-methylthiazol-5(2H)-ylidene]ethyl phosphate + 4-amino-2-methyl-5-(diphosphooxymethyl)pyrimidine + 2 H(+) = thiamine phosphate + CO2 + diphosphate [RHEA:47844]
  2-(2-carboxy-4-methylthiazol-5-yl)ethyl phosphate + 4-amino-2-methyl-5-(diphosphooxymethyl)pyrimidine + 2 H(+) = thiamine phosphate + CO2 + diphosphate [RHEA:47848]

Sub-pathway: thiamine diphosphate from thiamine phosphate
Step 1 of 1: thiamine-phosphate kinase (EC 2.7.4.16). Genes: thiL (CMC5_014970, A0A0K1E9K4)
  thiamine phosphate + ATP = thiamine diphosphate + ADP [RHEA:15913]

Not placed at a step:
Member: phosphomethylpyrimidine synthase (EC 4.1.99.17). Genes: thiC (CMC5_017590, A0A0K1EAN2)
  5-amino-1-(5-phospho-beta-D-ribosyl)imidazole + S-adenosyl-L-methionine = 4-amino-2-methyl-5-(phosphooxymethyl)pyrimidine + CO + 5'-deoxyadenosine + formate + L-methionine + 3 H(+) [RHEA:24840]
Member: thiazole synthase (EC 2.8.1.10). Genes: thiG (CMC5_051800, A0A0K1EK17)
  [ThiS sulfur-carrier protein]-C-terminal-Gly-aminoethanethioate + 2-iminoacetate + 1-deoxy-D-xylulose 5-phosphate = [ThiS sulfur-carrier protein]-C-terminal Gly-Gly + 2-[(2R,5Z)-2-carboxy-4-methylthiazol-5(2H)-ylidene]ethyl phosphate + 2 H2O + H(+) [RHEA:26297]
Other members. Genes: CMC5_003070 (A0A0K1E6K9), thiD (CMC5_077340, A0A0K1ES70)

Pathway: thiamine diphosphate biosynthesis (cofactor biosynthesis) in Chondromyces crocatus.
